AGORA2 Ruminococcus faecis ERR1022432: Terpenoid backbone biosynthesis
Organism: Ruminococcus faecis ERR1022432
14 reactions and 19 genes.

1. 1-deoxy-D-xylulose 5-phosphate synthase, EC 4.1.3.37
   Glyceraldehyde 3-phosphate + H+ + Pyruvate -> CO2 + 1-deoxy-D-xylulose 5-phosphate  (cytosol)
   Genes: ERR1022432.contigs.RAST.CDS.2976 or ERR1022432.contigs.RAST.CDS.1702

2. 1-deoxy-D-xylulose reductoisomerase, reversible, EC 1.1.1.267
   1-deoxy-D-xylulose 5-phosphate + H+ + NADPH <-> 2-C-methyl-D-erythritol 4-phosphate + NADP+  (cytosol)
   Genes: ERR1022432.contigs.RAST.CDS.6537 or ERR1022432.contigs.RAST.CDS.1995

3. 2-C-methyl-D-erythritol 4-phosphate cytidylyltransferase, EC 2.7.7.60
   2-C-methyl-D-erythritol 4-phosphate + CTP + H+ -> 4-(cytidine 5-diphospho)-2-C-methyl-D-erythritol + Diphosphate  (cytosol)
   Genes: ERR1022432.contigs.RAST.CDS.3428 or ERR1022432.contigs.RAST.CDS.2098

4. 4-(cytidine 5-diphospho)-2-C-methyl-D-erythritol kinase, EC 2.7.1.148
   4-(cytidine 5-diphospho)-2-C-methyl-D-erythritol + ATP -> 2-phospho-4-(cytidine 5-diphospho)-2-C-methyl-D-erythritol + ADP + H+  (cytosol)
   Genes: ERR1022432.contigs.RAST.CDS.6046 or ERR1022432.contigs.RAST.CDS.4627

5. 2-C-methyl-D-erythritol 2,4-cyclodiphosphate synthase, EC 4.6.1.12
   2-phospho-4-(cytidine 5-diphospho)-2-C-methyl-D-erythritol -> 2-C-methyl-D-erythritol 2,4-cyclodiphosphate + CMP  (cytosol)
   Genes: ERR1022432.contigs.RAST.CDS.3482 or ERR1022432.contigs.RAST.CDS.5287

6. 2C-methyl-D-erythritol 2,4 cyclodiphosphate dehydratase, EC 1.17.7.1
   2-C-methyl-D-erythritol 2,4-cyclodiphosphate + NADH -> 1-hydroxy-2-methyl-2-(E)-butenyl 4-diphosphate + H2O + NAD+  (cytosol)
   Genes: ERR1022432.contigs.RAST.CDS.5323 or ERR1022432.contigs.RAST.CDS.3493

7. 1-hydroxy-2-methyl-2-(E)-butenyl 4-diphosphate reductase (dmpp), EC 1.17.1.2
   1-hydroxy-2-methyl-2-(E)-butenyl 4-diphosphate + H+ + NADH -> Dimethylallyl diphosphate + H2O + NAD+  (cytosol)
   Genes: ERR1022432.contigs.RAST.CDS.7146 or ERR1022432.contigs.RAST.CDS.6577 or ERR1022432.contigs.RAST.CDS.6576 or ERR1022432.contigs.RAST.CDS.7145

8. 4-hydroxy-3-methylbut-2-enyl diphosphate reductase (NADP), reversible, EC 1.17.1.2
   1-hydroxy-2-methyl-2-(E)-butenyl 4-diphosphate + H+ + NADPH <-> Dimethylallyl diphosphate + H2O + NADP+  (cytosol)
   Genes: ERR1022432.contigs.RAST.CDS.6576 or ERR1022432.contigs.RAST.CDS.6577 or ERR1022432.contigs.RAST.CDS.7145 or ERR1022432.contigs.RAST.CDS.7146

9. 1-hydroxy-2-methyl-2-(E)-butenyl 4-diphosphate reductase (ipdp), EC 1.17.1.2
   1-hydroxy-2-methyl-2-(E)-butenyl 4-diphosphate + H+ + NADH -> H2O + Isopentenyl diphosphate + NAD+  (cytosol)
   Genes: ERR1022432.contigs.RAST.CDS.7146 or ERR1022432.contigs.RAST.CDS.7145 or ERR1022432.contigs.RAST.CDS.6577 or ERR1022432.contigs.RAST.CDS.6576

10. geranylgeranyltranstransferase, EC 2.5.1.81
   2-trans,6-trans,10-trans-geranylgeranyl diphosphate(3-) + Isopentenyl diphosphate -> all-trans-Pentaprenyl diphosphate + Diphosphate  (cytosol)
   Genes: ERR1022432.contigs.RAST.CDS.2797 or ERR1022432.contigs.RAST.CDS.4111 or ERR1022432.contigs.RAST.CDS.6586

11. trans-pentaprenyltranstransferase, EC 2.5.1.90
   Isopentenyl diphosphate + all-trans-Pentaprenyl diphosphate -> all-trans-Hexaprenyl diphosphate + Diphosphate  (cytosol)
   Genes: ERR1022432.contigs.RAST.CDS.6586 or ERR1022432.contigs.RAST.CDS.4111 or ERR1022432.contigs.RAST.CDS.2797

12. trans-hexaprenyltranstransferase, EC 2.5.1.30
   all-trans-Hexaprenyl diphosphate + Isopentenyl diphosphate -> all-trans-Heptaprenyl diphosphate + Diphosphate  (cytosol)
   Genes: unknown gene and (ERR1022432.contigs.RAST.CDS.2797 or ERR1022432.contigs.RAST.CDS.4111 or ERR1022432.contigs.RAST.CDS.6586)

13. all-trans-Heptaprenyltransferase, EC 2.5.1.90
   all-trans-Heptaprenyl diphosphate + Isopentenyl diphosphate -> all-trans-Octaprenyl diphosphate + Diphosphate  (cytosol)

14. isopentenyl-diphosphateNAD(P)+ oxidoreductase, EC 1.17.1.2
   1-hydroxy-2-methyl-2-(E)-butenyl 4-diphosphate + H+ + NADPH -> H2O + Isopentenyl diphosphate + NADP+  (cytosol)
   Genes: ERR1022432.contigs.RAST.CDS.7146 or ERR1022432.contigs.RAST.CDS.7145 or ERR1022432.contigs.RAST.CDS.6577 or ERR1022432.contigs.RAST.CDS.6576